7962 (GEMsforTrophicLevels): N-glycan metabolism
Organism: Cyprinus carpio
93 reactions and 145 genes.

- dolichyl-diphosphate + H2O → dolichyl-phosphate + H+ + Pi in the cytosol. Dolichyl-Diphosphate Phosphohydrolase (EC 3.6.1.43), encoded by ENSCCRG00000010525 or ENSCCRG00000037753 or ENSCCRG00000048407.
- dolichyl-phosphate + UDP-N-acetylglucosamine → N-acetyl-D-glucosaminyldiphosphodolichol + UMP in the cytosol. HMR_7264 (EC 2.7.8.15), encoded by ENSCCRG00000000297 or ENSCCRG00000009486.
- N-acetyl-D-glucosaminyldiphosphodolichol + UDP-N-acetylglucosamine → H+ + N,N-chitobiosyldiphosphodolichol + UDP in the cytosol. HMR_7265 (EC 2.4.1.141), encoded by ENSCCRG00000010288 or ENSCCRG00000032980 or ENSCCRG00000039010 or ENSCCRG00000050187.
- GDP-mannose + N,N-chitobiosyldiphosphodolichol → beta-D-mannosyldiacetylchitobiosyldiphosphodolichol + GDP + H+ in the cytosol. HMR_7266 (EC 2.4.1.142), encoded by ENSCCRG00000005298.
- beta-D-mannosyldiacetylchitobiosyldiphosphodolichol + GDP-mannose → alpha-D-mannosyl-beta-D-mannosyl-diacetylchitobiosyldiphosphodolichol + GDP + H+ in the cytosol. HMR_7267 (EC 2.4.1.132), encoded by ENSCCRG00000026012 or ENSCCRG00000026220.
- alpha-D-mannosyl-beta-D-mannosyl-diacetylchitobiosyldiphosphodolichol + GDP-mannose → G00005 + GDP + H+ in the cytosol. HMR_7268 (EC 2.4.1.257), encoded by ENSCCRG00000026012 or ENSCCRG00000026220.
- G00005 + GDP-mannose → G10526 + GDP + H+ in the cytosol. HMR_7269 (EC 2.4.1.131), encoded by ENSCCRG00000051347.
- G10526 + GDP-mannose → G00006 + GDP + H+ in the cytosol. HMR_7270 (EC 2.4.1.131), encoded by ENSCCRG00000051347.
- dolichyl-phosphate + GDP-mannose → dolichyl-phosphate-D-mannose + GDP in the cytosol. HMR_7271 (EC 2.4.1.83), encoded by ((ENSCCRG00000013970 or ENSCCRG00000021411) and (ENSCCRG00000001124 or ENSCCRG00000001309) and (ENSCCRG00000017806 or ENSCCRG00000042131)) or ENSCCRG00000004852 or ENSCCRG00000038348 or ENSCCRG00000044643.
- dolichyl-phosphate + UDP-glucose → UDP + dolichyl-D-glucosyl-phosphate in the cytosol. UDPglucose:Dolichyl-Phosphate Beta-D-Glucosyltransferase (Liver) (EC 2.4.1.117), encoded by ENSCCRG00000003879 or ENSCCRG00000005431. PMID 8280060.
- dolichyl-D-glucosyl-phosphate [cytosol] → dolichyl-D-glucosyl-phosphate [endoplasmic reticulum]. Dolichyl Beta-D-Glucosyl Phosphate Flippase (Liver), no gene assigned. PMID 12137737.
- dolichyl-D-glucosyl-phosphate + G00007 → dolichyl-phosphate + G10598 + H+ in the endoplasmic reticulum. HMR_7279 (EC 2.4.1.267), encoded by ENSCCRG00000004859 or LOC109054759.
- dolichyl-phosphate + H2O → dolichol + Pi in the endoplasmic reticulum. HMR_7261 (EC 2.4.1.256), encoded by ENSCCRG00000000128 or ENSCCRG00000000336.
- dolichol [endoplasmic reticulum] ⇌ dolichol [cytosol]. Dolichol Diffusion, Human (Uterus) (EC 3.6.1.43), no gene assigned.
- CTP + dolichol → CDP + dolichyl-phosphate + H+ in the cytosol. HMR_7263 (EC 2.7.1.108), encoded by ENSCCRG00000017206 or ENSCCRG00000040414.
- dolichyl-phosphate + UDP-glucose → dolichyl-D-glucosyl-phosphate + UDP in the endoplasmic reticulum. UDPglucose:Dolichyl-Phosphate Beta-D-Glucosyltransferase (EC 2.4.1.117), encoded by ENSCCRG00000003879 or ENSCCRG00000005431.
- dolichyl-D-glucosyl-phosphate + G10598 → dolichyl-phosphate + G10599 + H+ in the endoplasmic reticulum. HMR_7280 (EC 2.4.1.265), encoded by ENSCCRG00000036932 or ENSCCRG00000044063.
- dolichyl-D-glucosyl-phosphate + G10599 → (Glc)3 (GlcNAc)2 (Man)9 (PP-Dol)1 + dolichyl-phosphate + H+ in the endoplasmic reticulum. HMR_7281 (EC 2.4.1.256), encoded by ENSCCRG00000000128 or ENSCCRG00000000336 or ENSCCRG00000036932 or ENSCCRG00000044063.
- (Glc)3 (GlcNAc)2 (Man)9 (PP-Dol)1 + [protein]-L-asparagine → (alpha-D-Glucosyl)3-(alpha-D-mannosyl)8-beta-D-mannosyl-diacetylchitobiosyl-L-asparagine (protein) + dolichyl-diphosphate + H+ in the endoplasmic reticulum. HMR_7285 (EC 2.4.99.18), encoded by ((ENSCCRG00000029634 or ENSCCRG00000047394 or ENSCCRG00000047862) and (LOC109055462 or ENSCCRG00000038081) and (ENSCCRG00000001649 or ENSCCRG00000036215) and (ENSCCRG00000007952 or ENSCCRG00000021056) and (LOC109047982 or LOC109047987)) or ((ENSCCRG00000029634 or ENSCCRG00000047394 or ENSCCRG00000047862) and (LOC109055462 or ENSCCRG00000038081) and (ENSCCRG00000007952 or ENSCCRG00000021056) and (LOC109047982 or LOC109047987) and ENSCCRG00000028130).
- (alpha-D-Glucosyl)3-(alpha-D-mannosyl)8-beta-D-mannosyl-diacetylchitobiosyl-L-asparagine (protein) + H2O → (alpha-D-Glucosyl)2-(alpha-D-mannosyl)8-beta-D-mannosyl-diacetylchitobiosyl-L-asparagine (protein) + glucose in the endoplasmic reticulum. HMR_7286 (EC 3.2.1.106), encoded by ENSCCRG00000029551 or ENSCCRG00000032537 or ENSCCRG00000034835 or LOC109076645.
- (alpha-D-Glucosyl)2-(alpha-D-mannosyl)8-beta-D-mannosyl-diacetylchitobiosyl-L-asparagine (protein) + H2O → (alpha-D-Glucosyl)-(alpha-D-mannosyl)8-beta-D-mannosyl-diacetylchitobiosyl-L-asparagine (protein) + glucose in the endoplasmic reticulum. HMR_7287 (EC 3.2.1.84), encoded by ENSCCRG00000009619 or ENSCCRG00000029317 or ENSCCRG00000044002.
- (alpha-D-Glucosyl)-(alpha-D-mannosyl)8-beta-D-mannosyl-diacetylchitobiosyl-L-asparagine (protein) + H2O → glucosyl-(alpha-D-mannosyl)7-beta-D-mannosyl-diacetylchitobiosyl-L-asparagine, isoform C (protein) + mannose in the endoplasmic reticulum. HMR_7288, no gene assigned.
- glucosyl-(alpha-D-mannosyl)7-beta-D-mannosyl-diacetylchitobiosyl-L-asparagine, isoform C (protein) + H2O → glucosyl-(alpha-D-mannosyl)6-beta-D-mannosyl-diacetylchitobiosyl-L-asparagine (protein) + mannose in the endoplasmic reticulum. HMR_7291 (EC 3.2.1.113), encoded by ENSCCRG00000002483 or ENSCCRG00000002536 or ENSCCRG00000007560 or ENSCCRG00000014192 or ENSCCRG00000032004 or ENSCCRG00000032864 or ENSCCRG00000035376 or ENSCCRG00000037321 or ENSCCRG00000038014 or ENSCCRG00000046692.
- (alpha-D-Glucosyl)-(alpha-D-mannosyl)8-beta-D-mannosyl-diacetylchitobiosyl-L-asparagine (protein) + H2O → glucosyl-(alpha-D-mannosyl)7-beta-D-mannosyl-diacetylchitobiosyl-L-asparagine, isoform B (protein) + mannose in the endoplasmic reticulum. HMR_7289 (EC 3.2.1.113), encoded by ENSCCRG00000002483 or ENSCCRG00000002536 or ENSCCRG00000007560 or ENSCCRG00000014192 or ENSCCRG00000032004 or ENSCCRG00000032864 or ENSCCRG00000035376 or ENSCCRG00000037321 or ENSCCRG00000038014 or ENSCCRG00000046692.
- glucosyl-(alpha-D-mannosyl)7-beta-D-mannosyl-diacetylchitobiosyl-L-asparagine, isoform B (protein) + H2O → glucosyl-(alpha-D-mannosyl)6-beta-D-mannosyl-diacetylchitobiosyl-L-asparagine (protein) + mannose in the endoplasmic reticulum. HMR_7292, no gene assigned.
- (alpha-D-Glucosyl)-(alpha-D-mannosyl)8-beta-D-mannosyl-diacetylchitobiosyl-L-asparagine (protein) + H2O → (alpha-D-mannosyl)8-beta-D-mannosyl-diacetylchitobiosyl-L-asparagine (protein) + glucose in the endoplasmic reticulum. HMR_7290, no gene assigned.
- (alpha-D-mannosyl)8-beta-D-mannosyl-diacetylchitobiosyl-L-asparagine (protein) + H2O → (alpha-D-mannosyl)7-beta-D-mannosyl-diacetylchitobiosyl-L-asparagine, isoform B (protein) + mannose in the endoplasmic reticulum. HMR_7293 (EC 3.2.1.113), encoded by ENSCCRG00000002483 or ENSCCRG00000002536 or ENSCCRG00000007560 or ENSCCRG00000014192 or ENSCCRG00000032004 or ENSCCRG00000032864 or ENSCCRG00000035376 or ENSCCRG00000037321 or ENSCCRG00000038014 or ENSCCRG00000046692.
- dolichyl-diphosphate + H2O → dolichyl-phosphate + H+ + Pi in the endoplasmic reticulum. HMR_8691, encoded by ENSCCRG00000010525 or ENSCCRG00000037753 or ENSCCRG00000048407.
- dolichyl-D-glucosyl-phosphate + H2O → dolichyl-phosphate + glucose + H+ in the endoplasmic reticulum. HMR_8692, no gene assigned.
- dolichyl-phosphate-D-mannose + G00006 → dolichyl-phosphate + G10595 + H+ in the endoplasmic reticulum. HMR_7274 (EC 2.4.1.258), encoded by ENSCCRG00000042591.
- dolichyl-phosphate-D-mannose + G10595 → dolichyl-phosphate + G10596 + H+ in the endoplasmic reticulum. HMR_7275 (EC 2.4.1.259), encoded by ((ENSCCRG00000013970 or ENSCCRG00000021411) and (ENSCCRG00000001124 or ENSCCRG00000001309) and (ENSCCRG00000017806 or ENSCCRG00000042131)) or ENSCCRG00000002449 or ENSCCRG00000024612 or ENSCCRG00000031793.
- dolichyl-phosphate-D-mannose + G10596 → dolichyl-phosphate + G10597 + H+ in the endoplasmic reticulum. HMR_7276 (EC 2.4.1.260), encoded by ENSCCRG00000004852 or ENSCCRG00000038348 or ENSCCRG00000042591 or ENSCCRG00000044643.
- dolichyl-phosphate-D-mannose + G10597 → dolichyl-phosphate + G00007 + H+ in the endoplasmic reticulum. HMR_7277 (EC 2.4.1.261), encoded by ENSCCRG00000002449 or ENSCCRG00000024612 or ENSCCRG00000031793.
- (alpha-D-Glucosyl)3-(alpha-D-mannosyl)8-beta-D-mannosyl-diacetylchitobiosyl-L-asparagine (protein) + 4 H2O → (alpha-D-mannosyl)7-beta-D-mannosyl-diacetylchitobiosyl-L-asparagine, isoform A (protein) + 3 glucose + mannose in the Golgi apparatus. HMR_7301, no gene assigned.
- (alpha-D-mannosyl)7-beta-D-mannosyl-diacetylchitobiosyl-L-asparagine, isoform A (protein) + H2O → (alpha-D-mannosyl)6-beta-D-mannosyl-diacetylchitobiosyl-L-asparagine (protein) (A) + mannose in the Golgi apparatus. HMR_7310 (EC 3.2.1.113), encoded by ENSCCRG00000002483 or ENSCCRG00000002536 or ENSCCRG00000007560 or ENSCCRG00000014192 or ENSCCRG00000032004 or ENSCCRG00000032864 or ENSCCRG00000035376 or ENSCCRG00000037321 or ENSCCRG00000038014 or ENSCCRG00000046692.
- (alpha-D-mannosyl)6-beta-D-mannosyl-diacetylchitobiosyl-L-asparagine (protein) (A) + H2O → (alpha-D-mannosyl)5-beta-D-mannosyl-diacetylchitobiosyl-L-asparagine (protein) (C) + mannose in the Golgi apparatus. HMR_7315 (EC 3.2.1.113), encoded by ENSCCRG00000002483 or ENSCCRG00000002536 or ENSCCRG00000007560 or ENSCCRG00000014192 or ENSCCRG00000032004 or ENSCCRG00000032864 or ENSCCRG00000035376 or ENSCCRG00000037321 or ENSCCRG00000038014 or ENSCCRG00000046692.
- (alpha-D-mannosyl)5-beta-D-mannosyl-diacetylchitobiosyl-L-asparagine (protein) (C) + H2O → (alpha-D-mannosyl)4-beta-D-mannosyl-diacetylchitobiosyl-L-asparagine (protein) + mannose in the Golgi apparatus. HMR_7320 (EC 3.2.1.113), encoded by ENSCCRG00000002483 or ENSCCRG00000002536 or ENSCCRG00000007560 or ENSCCRG00000014192 or ENSCCRG00000032004 or ENSCCRG00000032864 or ENSCCRG00000035376 or ENSCCRG00000037321 or ENSCCRG00000038014 or ENSCCRG00000046692.
- (alpha-D-mannosyl)4-beta-D-mannosyl-diacetylchitobiosyl-L-asparagine (protein) + UDP-N-acetylglucosamine → H+ + nm4masn + UDP in the Golgi apparatus. HMR_7323 (EC 2.4.1.101), encoded by ENSCCRG00000003385 or mgat1a or ENSCCRG00000042880.
- 2 H2O + nm4masn → 2 mannose + nm2masn in the Golgi apparatus. HMR_7324 (EC 3.2.1.114), encoded by ENSCCRG00000011304 or ENSCCRG00000013612 or ENSCCRG00000016706 or ENSCCRG00000025520 or ENSCCRG00000026694.
- nm2masn + UDP-N-acetylglucosamine → H+ + n2m2masn + UDP in the Golgi apparatus. HMR_7325 (EC 2.4.1.143), encoded by ENSCCRG00000035595 or ENSCCRG00000041392.
- n2m2masn + UDP-N-acetylglucosamine → H+ + n2m2nmasn + UDP in the Golgi apparatus. HMR_7326 (EC 2.4.1.144), encoded by ENSCCRG00000004180 or ENSCCRG00000006249 or ENSCCRG00000031227 or ENSCCRG00000043634.
- n2m2masn + UDP-N-acetylglucosamine → G00020 + H+ + UDP in the Golgi apparatus. HMR_7327 (EC 2.4.1.145), encoded by ENSCCRG00000002446 or ENSCCRG00000004519 or ENSCCRG00000004615 or ENSCCRG00000014235 or ENSCCRG00000026672 or ENSCCRG00000026864 or ENSCCRG00000044039 or ENSCCRG00000046735.
- GDP-L-fucose + n2m2masn → fn2m2masn + GDP + H+ in the Golgi apparatus. HMR_7332 (EC 2.4.1.68), encoded by ENSCCRG00000003994 or ENSCCRG00000004167 or ENSCCRG00000017152 or LOC109072175.
- fn2m2masn + 2 UDP-galactose → 2 H+ + l2fn2m2masn + 2 UDP in the Golgi apparatus. HMR_7333 (EC 2.4.1.38), encoded by ENSCCRG00000003105 or ENSCCRG00000007980 or ENSCCRG00000009645 or ENSCCRG00000011705 or ENSCCRG00000012722 or ENSCCRG00000014230 or b4galt2 or ENSCCRG00000024314 or ENSCCRG00000028401.
- 2 CMP-N-acetylneuraminate + l2fn2m2masn → 2 CMP + 2 H+ + PA6 in the Golgi apparatus. HMR_7334 (EC 2.4.99.1), encoded by LOC109084861 or ENSCCRG00000009081 or ENSCCRG00000038076 or ENSCCRG00000038377 or ENSCCRG00000044628.
- n2m2masn + UDP-N-acetylglucosamine → H+ + n3m2masn + UDP in the Golgi apparatus. HMR_8693 (EC 2.4.1.145), encoded by ENSCCRG00000002446 or ENSCCRG00000004519 or ENSCCRG00000004615 or ENSCCRG00000014235 or ENSCCRG00000026672 or ENSCCRG00000026864 or ENSCCRG00000044039 or ENSCCRG00000046735.
- (alpha-D-mannosyl)7-beta-D-mannosyl-diacetylchitobiosyl-L-asparagine, isoform A (protein) + H2O → (alpha-D-mannosyl)6-beta-D-mannosyl-diacetylchitobiosyl-L-asparagine (protein) (C) + mannose in the Golgi apparatus. HMR_7313 (EC 3.2.1.113), encoded by ENSCCRG00000002483 or ENSCCRG00000002536 or ENSCCRG00000007560 or ENSCCRG00000014192 or ENSCCRG00000032004 or ENSCCRG00000032864 or ENSCCRG00000035376 or ENSCCRG00000037321 or ENSCCRG00000038014 or ENSCCRG00000046692.
- (alpha-D-mannosyl)6-beta-D-mannosyl-diacetylchitobiosyl-L-asparagine (protein) (C) + H2O → (alpha-D-mannosyl)5-beta-D-mannosyl-diacetylchitobiosyl-L-asparagine (protein) (C) + mannose in the Golgi apparatus. HMR_7319 (EC 3.2.1.113), encoded by ENSCCRG00000002483 or ENSCCRG00000002536 or ENSCCRG00000007560 or ENSCCRG00000014192 or ENSCCRG00000032004 or ENSCCRG00000032864 or ENSCCRG00000035376 or ENSCCRG00000037321 or ENSCCRG00000038014 or ENSCCRG00000046692.
- (alpha-D-Glucosyl)2-(alpha-D-mannosyl)8-beta-D-mannosyl-diacetylchitobiosyl-L-asparagine (protein) + 3 H2O → (alpha-D-mannosyl)7-beta-D-mannosyl-diacetylchitobiosyl-L-asparagine, isoform A (protein) + 2 glucose + mannose in the Golgi apparatus. HMR_7302, no gene assigned.
- (alpha-D-Glucosyl)-(alpha-D-mannosyl)8-beta-D-mannosyl-diacetylchitobiosyl-L-asparagine (protein) + 2 H2O → (alpha-D-mannosyl)7-beta-D-mannosyl-diacetylchitobiosyl-L-asparagine, isoform A (protein) + glucose + mannose in the Golgi apparatus. HMR_7303, no gene assigned.
- glucosyl-(alpha-D-mannosyl)7-beta-D-mannosyl-diacetylchitobiosyl-L-asparagine, isoform C (protein) + 2 H2O → (alpha-D-mannosyl)6-beta-D-mannosyl-diacetylchitobiosyl-L-asparagine (protein) (C) + glucose + mannose in the Golgi apparatus. HMR_7304, no gene assigned.
- glucosyl-(alpha-D-mannosyl)7-beta-D-mannosyl-diacetylchitobiosyl-L-asparagine, isoform B (protein) + 2 H2O → (alpha-D-mannosyl)6-beta-D-mannosyl-diacetylchitobiosyl-L-asparagine (protein) (B2) + glucose + mannose in the Golgi apparatus. HMR_7305, no gene assigned.
- (alpha-D-mannosyl)6-beta-D-mannosyl-diacetylchitobiosyl-L-asparagine (protein) (B2) + H2O → (alpha-D-mannosyl)5-beta-D-mannosyl-diacetylchitobiosyl-L-asparagine (protein) (B1) + mannose in the Golgi apparatus. HMR_7317 (EC 3.2.1.113), encoded by ENSCCRG00000002483 or ENSCCRG00000002536 or ENSCCRG00000007560 or ENSCCRG00000014192 or ENSCCRG00000032004 or ENSCCRG00000032864 or ENSCCRG00000035376 or ENSCCRG00000037321 or ENSCCRG00000038014 or ENSCCRG00000046692.
- (alpha-D-mannosyl)5-beta-D-mannosyl-diacetylchitobiosyl-L-asparagine (protein) (B1) + H2O → (alpha-D-mannosyl)4-beta-D-mannosyl-diacetylchitobiosyl-L-asparagine (protein) + mannose in the Golgi apparatus. HMR_7321 (EC 3.2.1.113), encoded by ENSCCRG00000002483 or ENSCCRG00000002536 or ENSCCRG00000007560 or ENSCCRG00000014192 or ENSCCRG00000032004 or ENSCCRG00000032864 or ENSCCRG00000035376 or ENSCCRG00000037321 or ENSCCRG00000038014 or ENSCCRG00000046692.
- (alpha-D-mannosyl)6-beta-D-mannosyl-diacetylchitobiosyl-L-asparagine (protein) (B2) + H2O → (alpha-D-mannosyl)5-beta-D-mannosyl-diacetylchitobiosyl-L-asparagine (protein) (B2) + mannose in the Golgi apparatus. HMR_7318 (EC 3.2.1.113), encoded by ENSCCRG00000002483 or ENSCCRG00000002536 or ENSCCRG00000007560 or ENSCCRG00000014192 or ENSCCRG00000032004 or ENSCCRG00000032864 or ENSCCRG00000035376 or ENSCCRG00000037321 or ENSCCRG00000038014 or ENSCCRG00000046692.
- (alpha-D-mannosyl)5-beta-D-mannosyl-diacetylchitobiosyl-L-asparagine (protein) (B2) + H2O → (alpha-D-mannosyl)4-beta-D-mannosyl-diacetylchitobiosyl-L-asparagine (protein) + mannose in the Golgi apparatus. HMR_7322 (EC 3.2.1.113), encoded by ENSCCRG00000002483 or ENSCCRG00000002536 or ENSCCRG00000007560 or ENSCCRG00000014192 or ENSCCRG00000032004 or ENSCCRG00000032864 or ENSCCRG00000035376 or ENSCCRG00000037321 or ENSCCRG00000038014 or ENSCCRG00000046692.
- glucosyl-(alpha-D-mannosyl)6-beta-D-mannosyl-diacetylchitobiosyl-L-asparagine (protein) + 2 H2O → (alpha-D-mannosyl)5-beta-D-mannosyl-diacetylchitobiosyl-L-asparagine (protein) (B1) + glucose + mannose in the Golgi apparatus. HMR_7306, no gene assigned.
- (alpha-D-mannosyl)8-beta-D-mannosyl-diacetylchitobiosyl-L-asparagine (protein) + H2O → (alpha-D-mannosyl)7-beta-D-mannosyl-diacetylchitobiosyl-L-asparagine, isoform A (protein) + mannose in the Golgi apparatus. HMR_7308 (EC 3.2.1.113), encoded by ENSCCRG00000002483 or ENSCCRG00000002536 or ENSCCRG00000007560 or ENSCCRG00000014192 or ENSCCRG00000032004 or ENSCCRG00000032864 or ENSCCRG00000035376 or ENSCCRG00000037321 or ENSCCRG00000038014 or ENSCCRG00000046692.
- (alpha-D-mannosyl)8-beta-D-mannosyl-diacetylchitobiosyl-L-asparagine (protein) + H2O → (alpha-D-mannosyl)7-beta-D-mannosyl-diacetylchitobiosyl-L-asparagine, isoform C (protein) + mannose in the Golgi apparatus. HMR_7309 (EC 3.2.1.113), encoded by ENSCCRG00000002483 or ENSCCRG00000002536 or ENSCCRG00000007560 or ENSCCRG00000014192 or ENSCCRG00000032004 or ENSCCRG00000032864 or ENSCCRG00000035376 or ENSCCRG00000037321 or ENSCCRG00000038014 or ENSCCRG00000046692.
- (alpha-D-mannosyl)7-beta-D-mannosyl-diacetylchitobiosyl-L-asparagine, isoform C (protein) + H2O → (alpha-D-mannosyl)6-beta-D-mannosyl-diacetylchitobiosyl-L-asparagine (protein) (C) + mannose in the Golgi apparatus. HMR_7314 (EC 3.2.1.113), encoded by ENSCCRG00000002483 or ENSCCRG00000002536 or ENSCCRG00000007560 or ENSCCRG00000014192 or ENSCCRG00000032004 or ENSCCRG00000032864 or ENSCCRG00000035376 or ENSCCRG00000037321 or ENSCCRG00000038014 or ENSCCRG00000046692.
- (alpha-D-mannosyl)7-beta-D-mannosyl-diacetylchitobiosyl-L-asparagine, isoform B (protein) + H2O → (alpha-D-mannosyl)6-beta-D-mannosyl-diacetylchitobiosyl-L-asparagine (protein) (B1) + mannose in the Golgi apparatus. HMR_7311 (EC 3.2.1.113), encoded by ENSCCRG00000002483 or ENSCCRG00000002536 or ENSCCRG00000007560 or ENSCCRG00000014192 or ENSCCRG00000032004 or ENSCCRG00000032864 or ENSCCRG00000035376 or ENSCCRG00000037321 or ENSCCRG00000038014 or ENSCCRG00000046692.
- (alpha-D-mannosyl)6-beta-D-mannosyl-diacetylchitobiosyl-L-asparagine (protein) (B1) + H2O → (alpha-D-mannosyl)5-beta-D-mannosyl-diacetylchitobiosyl-L-asparagine (protein) (B1) + mannose in the Golgi apparatus. HMR_7316 (EC 3.2.1.113), encoded by ENSCCRG00000002483 or ENSCCRG00000002536 or ENSCCRG00000007560 or ENSCCRG00000014192 or ENSCCRG00000032004 or ENSCCRG00000032864 or ENSCCRG00000035376 or ENSCCRG00000037321 or ENSCCRG00000038014 or ENSCCRG00000046692.
- (alpha-D-mannosyl)7-beta-D-mannosyl-diacetylchitobiosyl-L-asparagine, isoform B (protein) + H2O → (alpha-D-mannosyl)6-beta-D-mannosyl-diacetylchitobiosyl-L-asparagine (protein) (B2) + mannose in the Golgi apparatus. HMR_7312 (EC 3.2.1.113), encoded by ENSCCRG00000002483 or ENSCCRG00000002536 or ENSCCRG00000007560 or ENSCCRG00000014192 or ENSCCRG00000032004 or ENSCCRG00000032864 or ENSCCRG00000035376 or ENSCCRG00000037321 or ENSCCRG00000038014 or ENSCCRG00000046692.
- G00021 + UDP-N-acetylglucosamine → G00022 + H+ + UDP in the Golgi apparatus. Alpha-1, 6-Mannosyl-Glycoprotein 4-Beta-N-Acetylglucosaminyltransferase (EC 2.4.1.201), encoded by ENSCCRG00000002446 or ENSCCRG00000004519. PMID 10570912.
- H2O + PA6 → 6-deoxy-L-galactose + de-Fuc form of PA6 in the extracellular. HMR_7580 (EC 3.2.1.51), encoded by fuca2.
- H2O + PA6 → 6-deoxy-L-galactose + de-Fuc form of PA6 in the lysosome. HMR_7582 (EC 3.2.1.51), encoded by fuca2.
- de-Fuc form of PA6 + H2O → [protein]-L-asparagine + de-Fuc form of PA6 (wo peptide linkage) in the lysosome. HMR_7574 (EC 3.5.1.26), encoded by aga.
- de-Fuc form of PA6 (wo peptide linkage) + H2O → de-Fuc, GlcNAc removed PA6 (wo peptide linkage) + N-acetylglucosamine in the lysosome. HMR_7575 (EC 3.2.1.96), encoded by ENSCCRG00000023336 or ENSCCRG00000052693.
- de-Fuc, GlcNAc removed PA6 (wo peptide linkage) + 2 H2O → l2n2m2mn + 2 N-acetylneuraminate in the lysosome. HMR_7576 (EC 3.4.16.5, 3.2.1.18, 3.2.1.23), encoded by ENSCCRG00000003083 or ENSCCRG00000003667 or ENSCCRG00000003671 or ENSCCRG00000009275 or ENSCCRG00000011776 or ENSCCRG00000018962 or ENSCCRG00000026450 or ENSCCRG00000026540 or ENSCCRG00000037233 or ENSCCRG00000037456 or ENSCCRG00000037461 or ENSCCRG00000041369 or LOC109069657 or ENSCCRG00000045496.
- 2 H2O + l2n2m2mn → 2 galactose + n2m2mn in the lysosome. HMR_7577 (EC 3.1.6.4, 3.2.1.18, 3.2.1.23, 3.4.16.5), encoded by (ENSCCRG00000022672 or ENSCCRG00000026937 or ENSCCRG00000033024) and (ENSCCRG00000009275 or ENSCCRG00000011776 or ENSCCRG00000026450 or LOC109069657) and ENSCCRG00000018962 and ENSCCRG00000026540.
- 2 H2O + n2m2mn → (alpha-D-mannosyl)2-beta-D-mannosyl-N-acetylglucosamine + 2 N-acetylglucosamine in the lysosome. HMR_7578 (EC 3.2.1.52), encoded by ENSCCRG00000001474 or ENSCCRG00000022345 or ENSCCRG00000028687 or ENSCCRG00000040887 or ENSCCRG00000042561 or ENSCCRG00000042810 or ENSCCRG00000042882 or ENSCCRG00000051694.
- (alpha-D-mannosyl)2-beta-D-mannosyl-N-acetylglucosamine + 2 H2O → beta-1,4-mannose-N-acetylglucosamine + 2 mannose in the lysosome. HMR_7428 (EC 3.2.1.24), encoded by ENSCCRG00000002372 or ENSCCRG00000033037 or ENSCCRG00000039201 or man2c1.
- beta-1,4-mannose-N-acetylglucosamine + H2O → mannose + N-acetylglucosamine in the lysosome. HMR_7429 (EC 3.2.1.25), encoded by ENSCCRG00000020702.
- H2O + n2m2nmasn → [protein]-L-asparagine + n2m2nm in the lysosome. HMR_7585 (EC 3.5.1.26), encoded by aga.
- H2O + n2m2nm → n2m2nmn + N-acetylglucosamine in the lysosome. HMR_7586, encoded by ENSCCRG00000023336 or ENSCCRG00000052693.
- 3 H2O + n2m2nmn → (alpha-D-mannosyl)2-beta-D-mannosyl-N-acetylglucosamine + 3 N-acetylglucosamine in the lysosome. HMR_7587 (EC 3.2.1.52), encoded by ENSCCRG00000001474 or ENSCCRG00000022345 or ENSCCRG00000028687 or ENSCCRG00000040887 or ENSCCRG00000042561 or ENSCCRG00000042810 or ENSCCRG00000042882 or ENSCCRG00000051694.
- n4m2masn + UDP-N-acetylglucosamine → H+ + n5m2masn + UDP in the Golgi apparatus. HMR_8695, no gene assigned.
- 2 H2O + (alpha-D-mannosyl)2-beta-D-mannosyl-N-acetylglucosamine → 2 mannose + beta-1,4-mannose-N-acetylglucosamine in the cytosol. Alpha-Mannosidase (EC 3.2.1.24), encoded by man2c1.
- H2O + de-Fuc form of PA6 (wo peptide linkage) → N-acetylglucosamine + de-Fuc, GlcNAc removed PA6 (wo peptide linkage) in the cytosol. Endo-Beta-N-Acetylglucosaminidase (EC 3.2.1.96), encoded by ENSCCRG00000023336 or ENSCCRG00000052693. PMID 12114544.
- 2 H2O + de-Fuc, GlcNAc removed PA6 (wo peptide linkage) → 2 N-acetylneuraminate + l2n2m2mn in the cytosol. Sialidase (EC 3.2.1.18), encoded by ENSCCRG00000041369. PMID 10191093.
- H2O + n2m2nm → N-acetylglucosamine + n2m2nmn in the cytosol. Endo-Beta-N-Acetylglucosaminidase (EC 3.2.1.96), encoded by ENSCCRG00000023336 or ENSCCRG00000052693. PMID 12114544.
- (alpha-D-Glucosyl)-(alpha-D-mannosyl)8-beta-D-mannosyl-diacetylchitobiosyl-L-asparagine (protein) + H2O → (alpha-D-mannosyl)7-beta-D-mannosyl-diacetylchitobiosyl-L-asparagine, isoform A (protein) + Glucose-1,3-Mannose Oligosaccharide in the Golgi apparatus. Endomannosidase (Glc1Man-Producing), Golgi Apparatus, no gene assigned. PMID 11007802, 12770767.
- (alpha-D-Glucosyl)2-(alpha-D-mannosyl)8-beta-D-mannosyl-diacetylchitobiosyl-L-asparagine (protein) + H2O → (alpha-D-mannosyl)7-beta-D-mannosyl-diacetylchitobiosyl-L-asparagine, isoform A (protein) + (2)[Glucose-1,3]-Mannose Oligosaccharide in the Golgi apparatus. Endomannosidase (Glc2Man-Producing), Golgi Apparatus (EC 3.2.1.96), no gene assigned. PMID 11007802, 12770767.
- (alpha-D-Glucosyl)3-(alpha-D-mannosyl)8-beta-D-mannosyl-diacetylchitobiosyl-L-asparagine (protein) + H2O → (alpha-D-mannosyl)7-beta-D-mannosyl-diacetylchitobiosyl-L-asparagine, isoform A (protein) + Glucose-1,2-(2)[Glucose-1,3]-Mannose Oligosaccharide in the Golgi apparatus. Endomannosidase (Glc3Man-Producing), Golgi Apparatus (EC 3.2.1.96), no gene assigned. PMID 11007802, 12770767.
- glucosyl-(alpha-D-mannosyl)7-beta-D-mannosyl-diacetylchitobiosyl-L-asparagine, isoform C (protein) + H2O → (alpha-D-mannosyl)6-beta-D-mannosyl-diacetylchitobiosyl-L-asparagine (protein) (C) + Glucose-1,3-Mannose Oligosaccharide in the Golgi apparatus. Endomannosidase (M6Masnc-Producing), Golgi Apparatus (EC 3.2.1.96), no gene assigned. PMID 11007802.
- glucosyl-(alpha-D-mannosyl)7-beta-D-mannosyl-diacetylchitobiosyl-L-asparagine, isoform B (protein) + H2O → (alpha-D-mannosyl)6-beta-D-mannosyl-diacetylchitobiosyl-L-asparagine (protein) (B2) + Glucose-1,3-Mannose Oligosaccharide in the Golgi apparatus. Endomannosidase (M6Masnb2-Producing), Golgi Apparatus (EC 3.2.1.96), no gene assigned.
- glucosyl-(alpha-D-mannosyl)6-beta-D-mannosyl-diacetylchitobiosyl-L-asparagine (protein) + H2O → (alpha-D-mannosyl)5-beta-D-mannosyl-diacetylchitobiosyl-L-asparagine (protein) (B1) + Glucose-1,3-Mannose Oligosaccharide in the Golgi apparatus. Endomannosidase (M5Masnb1-Producing), Golgi Apparatus (EC 3.2.1.96), no gene assigned.
- PPi + trans,trans,cis-geranyl-geranyl-pp ⇌ dimethylallyl-PP + farnesyl-PP in the cytosol. (2E, 6E)-Farnesyl Diphosphate Synthase (EC 2.5.1.10), encoded by ENSCCRG00000001135 or ENSCCRG00000001171 or ENSCCRG00000006903 or ENSCCRG00000025895. PMID 9741684, 9054372.
- farnesyl-PP + isopentenyl-pPP → PPi + trans,trans,cis-geranyl-geranyl-pp in the cytosol. Farnesyltranstransferase (Trans, Trans, Cis-Geranylgeranyl Diphosphate-Generating) (EC 6.3.2.17), no gene assigned.
- 16 isopentenyl-pPP + trans,trans,cis-geranyl-geranyl-pp → dehydrodolichol-diphosphate + 16 PPi in the cytosol. HMR_7254 (EC 2.5.1.87), encoded by ENSCCRG00000051741 or ENSCCRG00000051750.
- dehydrodolichol-diphosphate + H2O → dehydrodolichol-phosphate + H+ + Pi in the cytosol. HMR_7258, no gene assigned.
- dehydrodolichol-phosphate + H2O → dehydrodolichol + Pi in the cytosol. HMR_7259, no gene assigned.
- dehydrodolichol + H+ + NADPH → dolichol + NADP+ in the cytosol. HMR_7260, no gene assigned.